# Pentose and glucuronate interconversions - Thiomicrospira sp. S5
KEGG pathway thio00040
Organism: Thiomicrospira sp. S5 (Prokaryotes > Bacteria > other Gammaproteobacteria > Thiomicrospira)
Projected from a reference pathway through KEGG orthologs, so not all of it need apply to this organism.
Class: Metabolism > Carbohydrate metabolism

Reactions:
UDP-glucose <=> UDP-glucuronate. UDP-glucose + H2O + 2 NAD+ <=> UDP-glucuronate + 2 NADH + 2 H+ (R00286, EC 1.1.1.22). Catalysed by UDPglucose 6-dehydrogenase: AYJ59_05790, AYJ59_10110.
D-Glucose 1-phosphate => UDP-glucose. UTP + D-Glucose 1-phosphate <=> Diphosphate + UDP-glucose (R00289, EC 2.7.7.9). Catalysed by UTP--glucose-1-phosphate uridylyltransferase: AYJ59_10120.
D-Ribulose 5-phosphate <=> D-Xylulose 5-phosphate (R01529, EC 5.1.3.1). Catalysed by ribulose-phosphate 3-epimerase: AYJ59_11875.
D-Ribulose <=> D-Ribulose 5-phosphate. ATP + D-Ribulose <=> ADP + D-Ribulose 5-phosphate (R01526, EC 2.7.1.47). Catalysed by D-ribulokinase: AYJ59_07040.
